Organism: Daucus carota
Source: MapMan bin assignment (PLAZA 5.0)

Genes assigned to this bin (1):
- DCAR_031545

MapMan bin: Cell cycle organisation > DNA replication > preinitiation > origin recognition complex > component ORC1
Identifier: 13.2.1.1.1
Parent bin: Cell cycle organisation > DNA replication > preinitiation > origin recognition complex
